A KEGG organism pathway
Organism: Beta vulgaris (sugar beet) (Eukaryotes > Plants > Eudicots > Goosefoot family)
Genes are placed on KEGG's reference pathway by orthology. The organism may not use every step.

## Reactions
  Apigenin => Luteolin. Apigenin + [Reduced NADPH---hemoprotein reductase] + Oxygen <=> Luteolin + [Oxidized NADPH---hemoprotein reductase] + H2O (R06537, EC 1.14.14.82). Catalysed by flavonoid 3'-monooxygenase: LOC104907876 (104907876).
  Kaempferol => Quercetin. Kaempferol + [Reduced NADPH---hemoprotein reductase] + Oxygen <=> Quercetin + [Oxidized NADPH---hemoprotein reductase] + H2O (R06538, EC 1.14.14.82). Catalysed by flavonoid 3'-monooxygenase: LOC104907876.
  Isoquercitrin => Rutin. Isoquercitrin + UDP-L-rhamnose <=> Rutin + UDP (R04900, EC 2.4.1.159). Catalysed by flavonol-3-O-glucoside L-rhamnosyltransferase: 104908786, 104908787.
  Kaempferol 3-O-glucoside => Kaempferol-3-O-rutinoside. Kaempferol 3-O-glucoside + UDP-L-rhamnose <=> Kaempferol-3-O-rutinoside + UDP (R12046, EC 2.4.1.159). Catalysed by flavonol-3-O-glucoside L-rhamnosyltransferase: 104908786, 104908787.

The pathway described above: Flavone and flavonol biosynthesis - Beta vulgaris (sugar beet)
KEGG pathway bvg00944
Class: Metabolism > Biosynthesis of other secondary metabolites

Flavones and flavonols (3-hydroxyflavones) are common flavonoids in the plant kingdom. They are synthesized as part of the flavonoid modification pathways in aglycone and glucoside forms.
